MapMan bin: Photosynthesis > photophosphorylation > chlororespiration > NADH dehydrogenase-like (NDH) complex > subcomplex B > component PnsB4/NDF6
Species: Erigeron canadensis
Database: MapMan bin assignment (PLAZA 5.0)
Identifier: 1.1.8.1.3.4
Parent bin: Photosynthesis > photophosphorylation > chlororespiration > NADH dehydrogenase-like (NDH) complex > subcomplex B

Genes assigned to this bin (1):
- ECA246G0430
